Organism: Gossypium hirsutum
Source: MapMan bin assignment (PLAZA 5.0)

Polymerase (2):
Gohir.A01G078100, Gohir.D01G065200

Primase and helicase (2):
Gohir.A05G112501 Gohir.D05G113000

Gyrase complex (4):
Gohir.A02G105903, Gohir.A05G398300, Gohir.D03G073100, Gohir.D04G017700

Type-Ia topoisomerase (2):
Gohir.A06G108300, Gohir.D06G110400

Single-stranded (ssDNA) maintenance (10):
Gohir.A04G134500, Gohir.A05G199800, Gohir.A07G040800, Gohir.A07G208800, Gohir.A08G207500, Gohir.D04G177700, Gohir.D05G202800, Gohir.D07G045000, Gohir.D07G214700, Gohir.D08G224100

RNA primer removal (4):
Gohir.A02G090900, Gohir.A05G274500, Gohir.D02G109600, Gohir.D05G276700

Recombination (12):
Gohir.A02G088200, Gohir.A05G073600, Gohir.A06G110404, Gohir.A08G229100, Gohir.A09G003000, Gohir.A13G072000, Gohir.D02G103500, Gohir.D05G076500, Gohir.D06G123600, Gohir.D08G249400, Gohir.D09G002800, Gohir.D13G067900

Genome stability maintenance (18):
Gohir.A03G121000, Gohir.D13G198400, Gohir.A13G193100, Gohir.A09G230900, Gohir.A06G073300, Gohir.D06G072000, Gohir.D10G066200, Gohir.D01G024500, Gohir.D05G385400, Gohir.A12G037500, Gohir.D09G232000, Gohir.D02G144400, Gohir.A11G136200, Gohir.A11G309400, Gohir.D11G324800, Gohir.A10G064700, Gohir.A01G037200, Gohir.A04G004500

MapMan bin: Cell cycle organisation > organellar DNA replication
Identifier: 13.5
Parent bin: Cell cycle organisation
Child terms with annotated genes: Cell cycle organisation > organellar DNA replication > DNA polymerase (POP) (2); Cell cycle organisation > organellar DNA replication > DNA primase and helicase (TWINKLE) (2); Cell cycle organisation > organellar DNA replication > DNA gyrase complex (4); Cell cycle organisation > organellar DNA replication > type-Ia DNA topoisomerase (2); Cell cycle organisation > organellar DNA replication > single-stranded DNA (ssDNA) maintenance (10); Cell cycle organisation > organellar DNA replication > RNA primer removal (4); Cell cycle organisation > organellar DNA replication > DNA recombination (12); Cell cycle organisation > organellar DNA replication > genome stability maintenance (18)
